AGORA2 Clostridium viride DSM 6836: Exchange/demand reaction
Organism: Clostridium viride DSM 6836
116 reactions and 106 genes.

- ATP + H2O => ADP + H+ + phosphate in the cytosol. Demand for ATP, Cytosolic, no gene assigned.
- => DNA replication in the cytosol. DNA replication, encoded by g.240353.CDS.297 and g.240353.CDS.1988 and g.240353.CDS.1505 and g.240353.CDS.1764 and unknown genes and (g.240353.CDS.1061 or g.240353.CDS.2008) and (g.240353.CDS.1196 or g.240353.CDS.2054) and (g.240353.CDS.2125 or g.240353.CDS.1474) and (g.240353.CDS.1686 or g.240353.CDS.219) and g.240353.CDS.436 and g.240353.CDS.794 and g.240353.CDS.238 and g.240353.CDS.1206 and g.240353.CDS.1593 and g.240353.CDS.1036 and unknown gene and g.240353.CDS.823 and g.240353.CDS.1889 and g.240353.CDS.1584 and g.240353.CDS.1342 and (g.240353.CDS.1621 or g.240353.CDS.652) and unknown gene.
- => Protein biosynthesis in the cytosol. Protein biosynthesis, encoded by g.240353.CDS.2275 and unknown gene and g.240353.CDS.339 and g.240353.CDS.167 and unknown gene and g.240353.CDS.1949 and g.240353.CDS.251 and unknown gene and g.240353.CDS.2154 and g.240353.CDS.957 and unknown gene and g.240353.CDS.773 and unknown gene and g.240353.CDS.1745 and g.240353.CDS.433 and g.240353.CDS.286 and g.240353.CDS.676 and g.240353.CDS.646 and (g.240353.CDS.1209 or g.240353.CDS.2106) and g.240353.CDS.374 and g.240353.CDS.464 and g.240353.CDS.1050 and g.240353.CDS.1428 and g.240353.CDS.1897 and g.240353.CDS.885 and g.240353.CDS.1660 and g.240353.CDS.1214 and g.240353.CDS.495 and g.240353.CDS.1728 and g.240353.CDS.1237 and g.240353.CDS.1261 and g.240353.CDS.536 and g.240353.CDS.936 and g.240353.CDS.381 and g.240353.CDS.298 and g.240353.CDS.240 and g.240353.CDS.1121 and g.240353.CDS.113 and g.240353.CDS.1402 and unknown gene and g.240353.CDS.707 and g.240353.CDS.1234 and g.240353.CDS.895 and g.240353.CDS.366 and g.240353.CDS.742 and g.240353.CDS.174 and unknown gene and g.240353.CDS.582 and g.240353.CDS.1222 and g.240353.CDS.1787 and g.240353.CDS.1837 and g.240353.CDS.864 and g.240353.CDS.1369 and g.240353.CDS.2146 and g.240353.CDS.484 and g.240353.CDS.1277 and g.240353.CDS.273 and g.240353.CDS.687 and g.240353.CDS.1743 and g.240353.CDS.949 and g.240353.CDS.673 and g.240353.CDS.1401 and g.240353.CDS.1624 and g.240353.CDS.850 and g.240353.CDS.1473 and g.240353.CDS.913 and g.240353.CDS.2230 and g.240353.CDS.1674 and g.240353.CDS.1258 and unknown gene and (g.240353.CDS.1642 or g.240353.CDS.581 or g.240353.CDS.705) and g.240353.CDS.1722 and g.240353.CDS.546 and g.240353.CDS.1813 and g.240353.CDS.603 and g.240353.CDS.1284 and g.240353.CDS.717.
- => RNA transcription in the cytosol. RNA transcription, encoded by g.240353.CDS.1134 and g.240353.CDS.1638 and g.240353.CDS.2 and g.240353.CDS.1681 and g.240353.CDS.122 and g.240353.CDS.466 and g.240353.CDS.206 and g.240353.CDS.1153 and unknown genes and g.240353.CDS.304 and g.240353.CDS.431.
Boundary reactions, cytosol, leaves the system: Biotin; L-homocysteine; teichuronic acid (GlcA + GalNac, 45 repeating unit).
Boundary reactions, cytosol, both ways: 4,5-dihydroxy-2,3-pentanedione; Produced biomass; Peptidoglycan polymer (n-1 subunits).
Boundary reactions, extracellular space, both ways: meso-2,6-Diaminoheptanedioate; 3-methyl-2-oxopentanoate; 4-hydroxybenzoate; 5-Aminopentanoate; L-cysteate(1-); Valeric Acid; Acetate; Adenosylcobalamin; 2-Oxoglutarate; D-alanine; L-alanyl-L-aspartate; L-alanyl-L-glutamine; L-alanyl-L-glutamate; L-alanylglycine; L-alanyl-L-histidine; L-alanyl-L-leucine; L-alanyl-L-threonine; Biotin; butanesulfonate; benzoate; Benzamide; calcium(2+); Cob(I)alamin; Cob(II)alamin; Cadmium; cellobiose; L-cysteinylglycine; Choline; Choline sulfate; Chloride; Carbon dioxide; Co2+; L-Carnitine; chromate; Cu2+; Ethanolamine; ethanesulfonate; Fe2+; Fe3+; Folate; Formate; L-glutamine; Glycine; Glycyl-L-asparagine; Glycyl-L-aspartate; glycine betaine; Glycerol; Gly-Cys; Glycyl-L-glutamine; Glycyl-L-glutamate; Glycylleucine; Glycyl-L-methionine; Glycylphenylalanine; Glycylproline; Glycyl-L-tyrosine; Guanine; proton; Water; hexanesulfonate; Hg2+; L-isoleucine; Isethionic acid; potassium; L-leucine; L-lysine; D-Methionine; L-methionine; L-methionyl-L-alanine; L-Methionine Sulfoxide; magnesium; Mn2+; 3-(n-Morpholino)Propanesulfonic Acid; Menaquinone 8; methanesulfonate; Sodium; Nicotinate; Ammonium; Nitrate; O2; octadecanoate (n-C18:0); Ornithine; Lead; L-phenylalanine; Protoheme; hydrogenphosphate; Diphosphate; L-proline; Putrescine; Pyridoxamine; Pyridoxal; Pyridoxine; Riboflavin; D-serine; L-serine; Siroheme; sulfate; Spermidine; Succinate; sulfoacetate; Taurine; Thiamin; L-threonine; L-tyrosine; uracil; L-valine; Zinc.

Genes: g.240353.CDS.297, g.240353.CDS.1988, g.240353.CDS.1505, g.240353.CDS.1764, g.240353.CDS.1061, g.240353.CDS.2008, g.240353.CDS.1196, g.240353.CDS.2054, g.240353.CDS.2125, g.240353.CDS.1474, g.240353.CDS.1686, g.240353.CDS.219, g.240353.CDS.436, g.240353.CDS.794, g.240353.CDS.238, g.240353.CDS.1206, g.240353.CDS.1593, g.240353.CDS.1036, g.240353.CDS.823, g.240353.CDS.1889, g.240353.CDS.1584, g.240353.CDS.1342, g.240353.CDS.1621, g.240353.CDS.652, g.240353.CDS.2275, g.240353.CDS.339, g.240353.CDS.167, g.240353.CDS.1949, g.240353.CDS.251, g.240353.CDS.2154, g.240353.CDS.957, g.240353.CDS.773, g.240353.CDS.1745, g.240353.CDS.433, g.240353.CDS.286, g.240353.CDS.676, g.240353.CDS.646, g.240353.CDS.1209, g.240353.CDS.2106, g.240353.CDS.374, g.240353.CDS.464, g.240353.CDS.1050, g.240353.CDS.1428, g.240353.CDS.1897, g.240353.CDS.885, g.240353.CDS.1660, g.240353.CDS.1214, g.240353.CDS.495, g.240353.CDS.1728, g.240353.CDS.1237, g.240353.CDS.1261, g.240353.CDS.536, g.240353.CDS.936, g.240353.CDS.381, g.240353.CDS.298, g.240353.CDS.240, g.240353.CDS.1121, g.240353.CDS.113, g.240353.CDS.1402, g.240353.CDS.707, g.240353.CDS.1234, g.240353.CDS.895, g.240353.CDS.366, g.240353.CDS.742, g.240353.CDS.174, g.240353.CDS.582, g.240353.CDS.1222, g.240353.CDS.1787, g.240353.CDS.1837, g.240353.CDS.864, g.240353.CDS.1369, g.240353.CDS.2146, g.240353.CDS.484, g.240353.CDS.1277, g.240353.CDS.273, g.240353.CDS.687, g.240353.CDS.1743, g.240353.CDS.949, g.240353.CDS.673, g.240353.CDS.1401, g.240353.CDS.1624, g.240353.CDS.850, g.240353.CDS.1473, g.240353.CDS.913, g.240353.CDS.2230, g.240353.CDS.1674, g.240353.CDS.1258, g.240353.CDS.1642, g.240353.CDS.581, g.240353.CDS.705, g.240353.CDS.1722, g.240353.CDS.546, g.240353.CDS.1813, g.240353.CDS.603, g.240353.CDS.1284, g.240353.CDS.717, g.240353.CDS.1134, g.240353.CDS.1638, g.240353.CDS.2, g.240353.CDS.1681, g.240353.CDS.122, g.240353.CDS.466, g.240353.CDS.206, g.240353.CDS.1153, g.240353.CDS.304, g.240353.CDS.431